sulfate activation for sulfonation

Organism: Boechera stricta
Source: BstrictaCyc enzyme list, placed on PMN pathways by enzyme name (computationally predicted pathway/genome database)

Identifier: PWY-5340
Synonyms: sulfation pathway
Pathway class: Sulfur Compound Metabolism; Metabolite Activation
Evidence in the reference record: experimental

Summary (from the reference record of this pathway):
General Background The sulfonation of biological compounds (sulfoconjugation) is a fundamental metabolic process, in which a sulfate group is added to an oxygen moiety to form a sulfate ester bond. The sulfonation of biomolecules occurs widely and results in a dramatic change in the physicochemical property of the sulfonated compounds. Sulfonated macromolecules such as a glycosaminoglycan, heparin or a glucosinolate are involved in many important processes, such as cell adhesion, hemostasis, the viscoelastic properties of connective tissue, and plant defense mechanisms. The sulfonation of tyrosine residues has been established as a post-translational modification for many secretory and membrane proteins (see MONOMER-12487) and sulfated versions of lipids such as sphingolipids and galactoglycerolipids are found in the brain, peripheral nerves, and reproductive tissues of mammals. In addition, sulfoconjugation is important in the biotransformation of many low molecular weight compounds such as neurotransmitters and hormones, including catecholamines, iodothyronines, and steroids, and in the production of plant secondary metabolites, such as glucosinolates. Another role for sulfonation is the detoxification and removal of drugs and xenobiotics compounds [PMID 9668121]. About This Pathway In the course of sulfonation, inorganic sulfate must be activated prior to being transferred to an acceptor molecule [PMID 13851709]. In many organisms, including plants and mammals, 3'-phosphoadenylyl-sulfate (PAPS) is used as the universal sulfonate donor for all sulfotransferase reactions [PMID 13575436, 6107250]. The activation of inorganic sulfate to form PAPS is achieved by the concerted action of two enzymes. The first step is catalyzed by CPLX0-7428 (also known as ATP-sulfurylase) and involves the reaction of inorganic sulfate with ATP to form adenosine 5'-phosphosulfate (APS) and inorganic pyrophosphate (PPi). This enzyme has an unfavorable equilibrium (Keq ~ 10^-7 M) in the direction of APS formation, and it has been postulated that the reaction is driven by the hydrolysis of PPi by a ubiquitous inorganic pyrophosphatase [PMID 2821345]. In Escherichia coli K12 it was found that the enzymes couples the formation of APS to hydrolysis of GTP [PMID 8117661]. The second step is catalyzed by CPLX0-7428 and involves the reaction of APS with ATP to form PAPS and ADP. It should be mentioned that in plants most of the APS is used for biosynthesis of L-cysteine and L-methionine via the further reduction of APS to sulfide (see sulfate reduction II (assimilatory)). In mammals, however, all of the APS is converted to PAPS and used for sulfonation. In bacteria, fungi, yeast and plants the two enzymes are found as separate polypeptide chains. In mammals the enzymes are physically linked on a single bifunctional protein [PMID 8180221]. For an extensive list of sulfonation reactions using 3'-phosphoadenylyl-sulfate, please look at that compound's page.

Reaction steps:
1. H+ + sulfate + ATP => adenosine 5'-phosphosulfate + diphosphate (EC 2.7.7.4; SULFATE-ADENYLYLTRANS-RXN)
   enzyme: sulfate adenylyltransferase, encoded by Bostr.19424s0370, Bostr.0597s0080, Bostr.3148s0092, Bostr.7128s0592
2. adenosine 5'-phosphosulfate + ATP => H+ + 3'-phosphoadenylyl-sulfate + ADP (EC 2.7.1.25; ADENYLYLSULFKIN-RXN)
   enzyme: adenylyl-sulfate kinase, encoded by Bostr.2199s0030, Bostr.2570s0319, Bostr.0568s0178, Bostr.25542s0184

Genes (8): Bostr.19424s0370, Bostr.0597s0080, Bostr.3148s0092, Bostr.7128s0592, Bostr.2199s0030, Bostr.2570s0319, Bostr.0568s0178, Bostr.25542s0184
